Oxidative phosphorylation in Paenibacillus apii

Class: Energy metabolism. Proteins placed by automatic annotation (unreviewed entries).

Member: cytochrome-c oxidase (EC 7.1.1.9). Genes: ctaD (G5B47_18455, A0A6M1PQK5)
  4 Fe(II)-[cytochrome c] + O2 + 8 H(+)(in) = 4 Fe(III)-[cytochrome c] + 2 H2O + 4 H(+)(out) [RHEA:11436]
Member: cytochrome-c oxidase (EC 7.1.1.9). Genes: qoxB (G5B47_21120, A0A6M1PQW5)
  4 Fe(II)-[cytochrome c] + O2 + 8 H(+)(in) = 4 Fe(III)-[cytochrome c] + 2 H2O + 4 H(+)(out) [RHEA:11436]
  2 a quinol + O2 = 2 a quinone + 2 H2O [RHEA:55376]
